Organism: Flocculibacter collagenilyticus SM1988, genome GCF_016469335.1 (Gammaproteobacteria); 10 of 12 orthologous groups of one pathway present.

- MetL1, Aspartate kinase (COG0527; EC 2.7.2.4): HUU81_RS03220 (WP_199610838.1, 818 aa), HUU81_RS04140 (WP_199611006.1, 406 aa), HUU81_RS08040 (WP_199611701.1, 474 aa)
- Asd, Aspartate-semialdehyde dehydrogenase (COG0136; EC 1.2.1.11): HUU81_RS05935 (WP_199611344.1, 339 aa)
- DapA, 4-hydroxy-tetrahydrodipicolinate synthase (COG0329; EC 4.3.3.7): HUU81_RS10335 (WP_199608880.1, 292 aa)
- DapB, 4-hydroxy-tetrahydrodipicolinate reductase (COG0289; EC 1.17.1.8): HUU81_RS12130 (WP_199609199.1, 267 aa)
- DapD, Tetrahydrodipicolinate N-succinyltransferase (COG2171; EC 2.3.1.117): HUU81_RS12700 (WP_199609300.1, 274 aa)
- AbgB, N-acetyldiaminopimelate deacetylase (COG1473; EC 3.5.1.47): HUU81_RS00360 (WP_233520602.1, 439 aa)
- DapF, Diaminopimelate epimerase (COG0253; EC 5.1.1.7): HUU81_RS00485 (WP_199610263.1, 276 aa)
- LysA, Diaminopimelate decarboxylase (COG0019; EC 4.1.1.20): HUU81_RS00480 (WP_199610262.1, 422 aa), HUU81_RS15345 (WP_199609784.1, 422 aa)
- ARO8, 2-aminoadipate aminotransferase (COG1167; EC 2.6.1.39): HUU81_RS00535 (WP_199610277.1, 464 aa)
- LysX, LysW-2-aminoadipate ligase (COG0189; EC 6.3.2.43): HUU81_RS06360 (WP_199611410.1, 321 aa), HUU81_RS06690 (WP_199611462.1, 307 aa), HUU81_RS07610 (WP_199611622.1, 338 aa), HUU81_RS07680 (WP_199611635.1, 301 aa)
Not found in this genome: Lys2b (COG3320), Saccharopine reductase (COG1748)

Pathway or system: Lysine biosynthesis.
